Glutathione metabolism in Propionivibrio dicarboxylicus

Class: Sulfur metabolism. Proteins placed by automatic annotation (unreviewed entries).

Member: gamma-glutamyltransferase (EC 2.3.2.2); glutathione gamma-glutamate hydrolase (EC 3.4.19.13). Genes: SAMN05660652_03361 (A0A1G8KA99)
  an N-terminal (5-L-glutamyl)-[peptide] + an alpha-amino acid = 5-L-glutamyl amino acid + an N-terminal L-alpha-aminoacyl-[peptide] [RHEA:23904]
  glutathione + H2O = L-cysteinylglycine + L-glutamate [RHEA:28807]
  an S-substituted glutathione + H2O = an S-substituted L-cysteinylglycine + L-glutamate [RHEA:59468]
